LPS core biosynthesis in Actinomadura meyerae

Class: Bacterial outer membrane biogenesis. Proteins placed by automatic annotation (unreviewed entries).

Other members. Genes: SAMN05443665_106012 (A0A239P2C4)
